Pathway: ABC transporters - Mycobacterium ostraviense
KEGG pathway mot02010
Organism: Mycobacterium ostraviense (Prokaryotes > Bacteria > Actinomycetota > Mycobacterium)
Genes are placed on KEGG's reference pathway by orthology. The organism may not use every step.
Only part of this genome's gene assignments is listed here.
Class: Environmental Information Processing > Membrane transport

The ATP-binding cassette (ABC) transporters form one of the largest known protein families, and are widespread in bacteria, archaea, and eukaryotes. They couple ATP hydrolysis to active transport of a wide variety of substrates such as ions, sugars, lipids, sterols, peptides, proteins, and drugs. The structure of a prokaryotic ABC transporter usually consists of three components; typically two integral membrane proteins each having six transmembrane segments, two peripheral proteins that bind and hydrolyze ATP, and a periplasmic (or lipoprotein) substrate-binding protein. Many of the genes for the three components form operons as in fact observed in many bacterial and archaeal genomes. On the other hand, in a typical eukaryotic ABC transporter, the membrane spanning protein and the ATP-binding protein are fused, forming a multi-domain protein with the membrane-spanning domain (MSD) and the nucleotide-binding domain (NBD).

Interactions and regulation (reference wiring, genes placed by orthology)
- Sulfate/Thiosulfate is linked to the complex of cysW + cysT (relation type not given).
- Orthophosphate is linked to the complex of pstB + pstA + pstC + pstS (relation type not given).
- Molybdate is linked to modA (relation type not given).
- Maltose/Maltodextrin is linked to ugpC (relation type not given).
- Galactose oligosaccharide/Cyclomaltodextrin/Maltodextrin is linked to ugpC (relation type not given).
- Melibiose/Raffinose/Isomaltotriose is linked to ugpC (relation type not given).
- Mannitol/D-Sorbitol is linked to ugpC (relation type not given).
- Sucrose/Maltose/alpha,alpha-Trehalose is linked to ugpC (relation type not given).
- Glutathione is linked to LTS72_04660 [gsiA] (relation type not given).
- Cellobiose is linked to ugpC (relation type not given).
- alpha-1,5-L-Arabinobiose/alpha-1,5-L-Arabinotriose/alpha-1,5-L-Arabinotetraose is linked to ugpC (relation type not given).
- Chitobiose is linked to ugpC (relation type not given).
- Phospholipid is linked to the complex of LTS72_00145 [mlaE]/LTS72_23895 [mlaE] + LTS72_00180 [mlaD]/LTS72_01765 [mlaD] (relation type not given).
- D-Glucose/D-Mannose is linked to ugpC (relation type not given).

Genes
- modA (LTS72_10570): molybdate transport system substrate-binding protein [K02020]
- pstB (LTS72_00880): phosphate transport system ATP-binding protein [K02036; EC 7.3.2.1]
- pstC (LTS72_00870): phosphate transport system permease protein [K02037]
- pstC (LTS72_02300): phosphate transport system permease protein [K02037]
- pstA (LTS72_00875): phosphate transport system permease protein [K02038]
- pstA (LTS72_02305): phosphate transport system permease protein [K02038]
- pstS (LTS72_00865): phosphate transport system substrate-binding protein [K02040]
- pstS (LTS72_02295): phosphate transport system substrate-binding protein [K02040]
- pstS (LTS72_02315): phosphate transport system substrate-binding protein [K02040]
- pstS (LTS72_16165): phosphate transport system substrate-binding protein [K02040]
- cysT (LTS72_06135): sulfate/thiosulfate transport system permease protein [K02046]
- cysW (LTS72_06140): sulfate/thiosulfate transport system permease protein [K02047]
- LTS72_00145: ABC transporter permease [K02066]
- LTS72_23895: ABC transporter permease [K02066]
- LTS72_00180: virulence factor Mce family protein [K02067]
- LTS72_01765: MCE family protein [K02067]
- ftsX (LTS72_17785): cell division transport system permease protein [K09811]
- ftsE (LTS72_17790): cell division transport system ATP-binding protein [K09812]
- ugpC (LTS72_04305): multiple sugar transport system ATP-binding protein [K10112; EC 7.5.2.-]
- ugpC (LTS72_09395): multiple sugar transport system ATP-binding protein [K10112; EC 7.5.2.-]
- LTS72_04660: ABC transporter ATP-binding protein [K13892]
- cydC (LTS72_12185): ATP-binding cassette, subfamily C, bacterial CydC [K16012]
- cydD (LTS72_12180): ATP-binding cassette, subfamily C, bacterial CydD [K16013]
- LTS72_06130: extracellular solute-binding protein [K23163]
